Target: Phldb1
Organism: Rattus norvegicus (translated from human by orthology)
Identifier: A0A8I6A9F1

Regulation collected from pathway and interaction resources:
- Signalling regulators without a cited paper, each acts on Phldb1: Mapk1 [iPTMnet]
- A0A0G2JSI8 regulates transcription of Phldb1 [HTRIdb; PMID 20610535]
- Egr1 regulates transcription of Phldb1 [PAZAR, ReMap, DoRothEA confidence B; PMID 20690147]